One subsystem of 489.7 (emmamglass/ProbioticsAndWomensHealth), a genome-scale metabolic model of Neisseria polysaccharea: 5 reactions and 16 genes.
The model file names no subsystems; reactions are grouped by the subsystem or pathway that their identifiers have in BiGG, VMH, KEGG or MetaCyc, so a group may be only a fragment of its pathway.
Identifiers like taz:TREAZ_1731 are KEGG genes, often of other species, which seem to stand in for this genome's matching genes.

- Selenate + ATP <-> PPi + Adenylylselenate in the cytosol. ATP:selenate adenylyltransferase (EC 2.7.7.4), encoded by taz:TREAZ_1731 or met:M446_5479 or pmob:HG718_01310 or sno:Snov_3279 or rpe:RPE_1761 or brk:CWS35_01960 or sen:SACE_1473.
- Selenite + 3 NADPH + 4 H+ <-> 3 H2O + 3 NADP + Selenide in the cytosol. Hydrogen selenide:NADP+ oxidoreductase (EC 1.8.1.-, 1.8.1.9), encoded by nme:NMB1324 or hdl:HALDL1_09755 or myv:G155_13275 or git:C6V83_10585 or ipo:Ilyop_2474 or sali:L593_11230.
- Methylselenic acid + 2 NADPH + 3 H+ <-> Methaneselenol + 2 H2O + 2 NADP in the cytosol. methaneselenol:NADP+ oxidoreductase (EC 1.8.1.9), encoded by nme:NMB1324 or hdl:HALDL1_09755 or myv:G155_13275 or git:C6V83_10585 or ipo:Ilyop_2474 or sali:L593_11230.
- Selenocystathionine + H2O <-> NH3 + Pyruvate + Selenohomocysteine in the cytosol. Selenocystathionine L-homocysteine-lyase (deaminating) (EC 4.4.1.8), encoded by nla:NLA_14270.
- 5-Methyltetrahydropteroyltri-L-glutamate + Selenohomocysteine <-> Tetrahydropteroyltri-L-glutamate + Selenomethionine in the cytosol. 5-methyltetrahydropteroyltri-L-glutamate:L-selenohomocysteine Se-methyltransferase (EC 2.1.1.13, 2.1.1.14), encoded by daa:AKL17_2636 or nfv:FAH67_00835.

Subsystem: Selenocompound metabolism